A KEGG organism pathway
Organism: Caldivirga maquilingensis (Prokaryotes > Archaea > Thermoproteota > Caldivirga)
Genes are placed on KEGG's reference pathway by orthology. The organism may not use every step.

[Reactions]
  FMN => FAD. ATP + FMN <=> Diphosphate + FAD (R00161, EC 2.7.7.2). Catalysed by FAD synthetase: Cmaq_1245.
  2,5-Diamino-6-(5-phospho-D-ribosylamino)pyrimidin-4(3H)-one => 2,5-Diamino-6-(5-phospho-D-ribitylamino)pyrimidin-4(3H)-one. 2,5-Diamino-6-(5-phospho-D-ribosylamino)pyrimidin-4(3H)-one + NADH + H+ <=> 2,5-Diamino-6-(5-phospho-D-ribitylamino)pyrimidin-4(3H)-one + NAD+ (R09375, EC 1.1.1.302). Catalysed by 2,5-diamino-6-(ribosylamino)-4(3H)-pyrimidinone 5'-phosphate reductase: Cmaq_1962.
  2,5-Diamino-6-(5-phospho-D-ribosylamino)pyrimidin-4(3H)-one => 2,5-Diamino-6-(5-phospho-D-ribitylamino)pyrimidin-4(3H)-one. 2,5-Diamino-6-(5-phospho-D-ribosylamino)pyrimidin-4(3H)-one + NADPH + H+ <=> 2,5-Diamino-6-(5-phospho-D-ribitylamino)pyrimidin-4(3H)-one + NADP+ (R09376, EC 1.1.1.302). Catalysed by 2,5-diamino-6-(ribosylamino)-4(3H)-pyrimidinone 5'-phosphate reductase: Cmaq_1962.
  Riboflavin => FMN. CTP + Riboflavin <=> CDP + FMN (R08574, EC 2.7.1.161). Catalysed by riboflavin kinase, archaea type: Cmaq_1224.
  Dimethylallyl phosphate + Reduced FMN => Prenylated FMNH2. Dimethylallyl phosphate + Reduced FMN <=> Prenylated FMNH2 + Orthophosphate (R11225, EC 2.5.1.129). Catalysed by flavin prenyltransferase: Cmaq_0743.
  Prenol => Dimethylallyl phosphate. Prenol + ATP <=> Dimethylallyl phosphate + ADP (R12897, EC 2.7.1.-). Catalysed by hydroxyethylthiazole kinase: Cmaq_0062.

Name of this pathway: Riboflavin metabolism - Caldivirga maquilingensis
KEGG pathway cma00740
Class: Metabolism > Metabolism of cofactors and vitamins
